Cell cycle organisation > cell cycle control > cyclin-dependent regulation > cyclin-dependent protein kinase complex > catalytic component CDKE
Saccharum spontaneum, MapMan bin assignment (PLAZA 5.0)

Identifier: 13.1.1.2.5
Parent bin: Cell cycle organisation > cell cycle control > cyclin-dependent regulation > cyclin-dependent protein kinase complex

Genes assigned to this bin (2):
- Sspon.01G0054010-1C
- Sspon.01G0054010-2D
